One subsystem of 2341080.3 (emmamglass/ProbioticsAndWomensHealth), a genome-scale metabolic model of Mycobacterium pseudokansasii: 8 reactions and 19 genes.
The model file names no subsystems; reactions are grouped by the subsystem or pathway that their identifiers have in BiGG, VMH, KEGG or MetaCyc, so a group may be only a fragment of its pathway.
Identifiers like mkn:MKAN_09825 are KEGG genes, often of other species, which seem to stand in for this genome's matching genes.

reaction | equation | compartment | EC | gene rule | PMID
2,5-dioxopentanoate:NADP+ 5-oxidoreductase | 2,5-Dioxopentanoate + H2O + NADP <-> NADPH + 2-Oxoglutarate + 2 H+ | cytosol | 1.2.1.26, 1.2.1.3 | mkn:MKAN_09825 or mkn:MKAN_16665 or mkn:MKAN_16070 or mkn:MKAN_07165 or mkn:MKAN_11260 or mkn:MKAN_05790 or mkn:MKAN_07650 or mkn:MKAN_20970 | -
2-Dehydro-3-deoxy-D-gluconate:NAD+ 5-oxidoreductase | 2-keto-3-deoxygluconate + NAD <-> 2,5-Diketo-3-deoxy-D-gluconate + NADH + H+ | cytosol | 1.1.1.125, 1.1.1.127 | now:GBF35_26585 or mkn:MKAN_26895 or mtc:MT1753.1 or gog:C1280_25655 | -
2,3-cis-polyol(DPN) dehydrogenase (C3-5) | Xylitol + NAD <-> D-Lyxulose + NADH + H+ | cytosol | 1.1.1.9 | bmet:BMMGA3_13950 | -
Xylulokinase | ATP + D-Lyxulose <-> ADP + H+ + D-Xylulose5-phosphate | cytosol | 2.7.1.17 | mkn:MKAN_19815 | -
GALU | UTP + Glucose-1-phosphate <-> PPi + UDP-glucose | cytosol | 2.7.7.9 | mkn:MKAN_08825 or dao:Desac_2149 | -
Ribulose Phosphate 3 Epimerase | L-ribulose-5-phosphate <-> L-Xylulose 5-phosphate | cytosol | 5.-.-.-, 5.1.3.1, 5.1.3.22 | mmi:MMAR_2510 | -
D-xylose:NADP+ 1-oxidoreductase | beta-D-Xylose + NADP <-> D-Xylonolactone + NADPH + H+ | cytosol | 1.1.1.179 | hdl:HALDL1_11940 or plw:D5F53_10085 | -
D-xylose:NAD+ 1-oxidoreductase | NAD + beta-D-Xylose <-> NADH + H+ + D-Xylonolactone | cytosol | 1.1.1.121 | hdl:HALDL1_11940 or plw:D5F53_10085 | -

Subsystem: Pentose and glucuronate interconversions